Polyketide sugar unit biosynthesis - Halomonas profundus
KEGG pathway hpro00523
Organism: Halomonas profundus (Prokaryotes > Bacteria > other Gammaproteobacteria > Halomonas)
Projected from a reference pathway through KEGG orthologs, so not all of it need apply to this organism.
Class: Metabolism > Metabolism of terpenoids and polyketides

dTDP-L-Rha biosynthesis, Glc-1P => dTDP-L-Rha (module M00793, complete in this genome)
(1) D-Glucose 1-phosphate => dTDP-glucose. dTTP + D-Glucose 1-phosphate <=> Diphosphate + dTDP-glucose (R02328, EC 2.7.7.24). Catalysed by glucose-1-phosphate thymidylyltransferase: rfbA (LMS44_07515).
(2) dTDP-glucose => dTDP-4-oxo-6-deoxy-D-glucose. dTDP-glucose <=> dTDP-4-oxo-6-deoxy-D-glucose + H2O (R06513, EC 4.2.1.46). Catalysed by dTDP-glucose 4,6-dehydratase: LMS44_07500.
(3) dTDP-4-oxo-6-deoxy-D-glucose <=> dTDP-4-dehydro-beta-L-rhamnose (R06514, EC 5.1.3.13). Catalysed by dTDP-4-dehydrorhamnose 3,5-epimerase: rfbC (LMS44_06440), rfbC (LMS44_07520).
(4) dTDP-4-dehydro-beta-L-rhamnose => dTDP-L-rhamnose. dTDP-L-rhamnose + NADP+ <=> dTDP-4-dehydro-beta-L-rhamnose + NADPH + H+ (R02777, EC 1.1.1.133). Catalysed by dTDP-4-dehydrorhamnose reductase: LMS44_00720, rfbD (LMS44_07510).

Modules complete in this genome
  dTDP-L-Rha biosynthesis, Glc-1P => dTDP-L-Rha (M00793)
